One subsystem of EMBL GEMs Nodosilinea nodulosa PCC 7104, a genome-scale metabolic model of Nodosilinea nodulosa PCC 7104: 108 reactions and 64 genes.
The model file names no subsystems; reactions are grouped by the subsystem or pathway that their identifiers have in BiGG, VMH, KEGG or MetaCyc, so a group may be only a fragment of its pathway.

reaction | equation | compartment | EC | gene rule | PMID
1,2 diacylglycerol transport via flipping (periplasm to cytoplasm, n-C12:0) | 1,2-Diacyl-sn-glycerol (didodecanoyl, n-C12:0) [periplasm] => 1,2-Diacyl-sn-glycerol (didodecanoyl, n-C12:0) [cytosol] | several | - | - | -
1,2 diacylglycerol transport via flipping (periplasm to cytoplasm, n-C14:0) | 1,2-Diacyl-sn-glycerol (ditetradecanoyl, n-C14:0) [periplasm] => 1,2-Diacyl-sn-glycerol (ditetradecanoyl, n-C14:0) [cytosol] | several | - | - | -
1,2 diacylglycerol transport via flipping (periplasm to cytoplasm, n-C16:1) | 1,2-Diacyl-sn-glycerol (dihexadec-9-enoyl, n-C16:1) [periplasm] => 1,2-Diacyl-sn-glycerol (dihexadec-9-enoyl, n-C16:1) [cytosol] | several | - | - | -
1,2 diacylglycerol transport via flipping (periplasm to cytoplasm, n-C18:1) | 1,2-Diacyl-sn-glycerol (dioctadec-11-enoyl, n-C18:1) [periplasm] => 1,2-Diacyl-sn-glycerol (dioctadec-11-enoyl, n-C18:1) [cytosol] | several | - | - | -
2-Acyl-sn-glycero-3-phosphoethanolamine (n-C12:0) transporter via facilitated diffusion (periplasm) | 2-Acyl-sn-glycero-3-phosphoethanolamine (n-C12:0) [periplasm] => 2-Acyl-sn-glycero-3-phosphoethanolamine (n-C12:0) [cytosol] | several | - | - | -
2-Acyl-sn-glycero-3-phosphoethanolamine (n-C14:0) transporter via facilitated diffusion (periplasm) | 2-Acyl-sn-glycero-3-phosphoethanolamine (n-C14:0) [periplasm] => 2-Acyl-sn-glycero-3-phosphoethanolamine (n-C14:0) [cytosol] | several | - | - | -
2-Acyl-sn-glycero-3-phosphoethanolamine (n-C14:1) transporter via facilitated diffusion (periplasm) | 2-Acyl-sn-glycero-3-phosphoethanolamine (n-C14:1) [periplasm] => 2-Acyl-sn-glycero-3-phosphoethanolamine (n-C14:1) [cytosol] | several | - | - | -
2-Acyl-sn-glycero-3-phosphoethanolamine (n-C16:0) transporter via facilitated diffusion (periplasm) | 2-Acyl-sn-glycero-3-phosphoethanolamine (n-C16:0) [periplasm] => 2-Acyl-sn-glycero-3-phosphoethanolamine (n-C16:0) [cytosol] | several | - | - | -
2-Acyl-sn-glycero-3-phosphoethanolamine (n-C16:1) transporter via facilitated diffusion (periplasm) | 2-Acyl-sn-glycero-3-phosphoethanolamine (n-C16:1) [periplasm] => 2-Acyl-sn-glycero-3-phosphoethanolamine (n-C16:1) [cytosol] | several | - | - | -
2-Acyl-sn-glycero-3-phosphoethanolamine (n-C18:0) transporter via facilitated diffusion (periplasm) | 2-Acyl-sn-glycero-3-phosphoethanolamine (n-C18:0) [periplasm] => 2-Acyl-sn-glycero-3-phosphoethanolamine (n-C18:0) [cytosol] | several | - | - | -
2-Acyl-sn-glycero-3-phosphoethanolamine (n-C18:1) transporter via facilitated diffusion (periplasm) | 2-Acyl-sn-glycero-3-phosphoethanolamine (n-C18:1) [periplasm] => 2-Acyl-sn-glycero-3-phosphoethanolamine (n-C18:1) [cytosol] | several | - | - | -
2-Acyl-sn-glycero-3-phosphoglycerol (n-C14:1) transporter via facilitated diffusion (periplasm) | 2-Acyl-sn-glycero-3-phosphoglycerol (n-C14:1) [periplasm] => 2-Acyl-sn-glycero-3-phosphoglycerol (n-C14:1) [cytosol] | several | - | - | -
2-Acyl-sn-glycero-3-phosphoglycerol (n-C16:0) transporter via facilitated diffusion (periplasm) | 2-Acyl-sn-glycero-3-phosphoglycerol (n-C16:0) [periplasm] => 2-Acyl-sn-glycero-3-phosphoglycerol (n-C16:0) [cytosol] | several | - | - | -
2-Acyl-sn-glycero-3-phosphoglycerol (n-C16:1) transporter via facilitated diffusion (periplasm) | 2-Acyl-sn-glycero-3-phosphoglycerol (n-C16:1) [periplasm] => 2-Acyl-sn-glycero-3-phosphoglycerol (n-C16:1) [cytosol] | several | - | - | -
2-Acyl-sn-glycero-3-phosphoglycerol (n-C18:0) transporter via facilitated diffusion (periplasm) | 2-Acyl-sn-glycero-3-phosphoglycerol (n-C18:0) [periplasm] => 2-Acyl-sn-glycero-3-phosphoglycerol (n-C18:0) [cytosol] | several | - | - | -
2-Acyl-sn-glycero-3-phosphoglycerol (n-C18:1) transporter via facilitated diffusion (periplasm) | 2-Acyl-sn-glycero-3-phosphoglycerol (n-C18:1) [periplasm] => 2-Acyl-sn-glycero-3-phosphoglycerol (n-C18:1) [cytosol] | several | - | - | -
4 hydroxyphenylacetate transport in via proton symport periplasm | H+ [periplasm] + 4-Hydroxyphenylacetate [periplasm] => H+ [cytosol] + 4-Hydroxyphenylacetate [cytosol] | several | - | WP_017301173.1 | -
Acetate reversible transport via proton symport (periplasm) | Acetate [periplasm] + H+ [periplasm] <=> Acetate [cytosol] + H+ [cytosol] | several | - | WP_026072982.1 | -
Na+/Acetate symport (periplasm) | Acetate [periplasm] + Sodium [periplasm] <=> Acetate [cytosol] + Sodium [cytosol] | several | - | WP_026072982.1 | -
Adenine transport via proton symport (reversible) (periplasm) | Adenine [periplasm] + H+ [periplasm] <=> Adenine [cytosol] + H+ [cytosol] | several | - | WP_017296643.1 | -
D-alanyl-D-alanine (DalaDala) transport via ABC system (periplasm) | ATP [cytosol] + H2O [cytosol] + D-Alanyl-D-alanine [periplasm] => ADP [cytosol] + D-Alanyl-D-alanine [cytosol] + H+ [cytosol] + Phosphate [cytosol] | several | - | WP_017298270.1 and WP_017298271.1 and WP_017300927.1 and WP_017300928.1 and WP_026072997.1 | -
L-arginine transport via ABC system (periplasm) | ATP [cytosol] + H2O [cytosol] + L-Arginine [periplasm] => ADP [cytosol] + L-Arginine [cytosol] + H+ [cytosol] + Phosphate [cytosol] | several | 3.6.3.21 | (WP_017300130.1 and WP_017300131.1) or (WP_017300308.1 and WP_017300309.1 and WP_017300310.1 and WP_026072870.1) | -
Arginine/ornithine antiporter (periplasm) | Ornithine [cytosol] + L-Arginine [periplasm] <=> L-Arginine [cytosol] + Ornithine [periplasm] | several | - | WP_017300957.1 | -
L-aspartate transport via ABC system (periplasm) | ATP [cytosol] + H2O [cytosol] + L-Aspartate [periplasm] => ADP [cytosol] + L-Aspartate [cytosol] + H+ [cytosol] + Phosphate [cytosol] | several | 3.6.3.21 | WP_017300308.1 and WP_017300309.1 and WP_017300310.1 and WP_026072870.1 | -
L-aspartate transport in via proton symport (periplasm) | L-Aspartate [periplasm] + H+ [periplasm] => L-Aspartate [cytosol] + H+ [cytosol] | several | - | WP_017299050.1 | -
Bicarbonate transport via ABC system (periplasm) | ATP [cytosol] + H2O [cytosol] + Bicarbonate [periplasm] => ADP [cytosol] + H+ [cytosol] + Bicarbonate [cytosol] + Phosphate [cytosol] | several | - | WP_017298509.1 and WP_017302390.1 and WP_017302394.1 and WP_083887225.1 | -
Butyrate transport via proton symport, reversible (periplasm) | Butyrate (n-C4:0) [periplasm] + H+ [periplasm] <=> Butyrate (n-C4:0) [cytosol] + H+ [cytosol] | several | - | WP_026072982.1 | -
Butyrate transport via sodium symport (periplasm) | Butyrate (n-C4:0) [periplasm] + Sodium [periplasm] => Butyrate (n-C4:0) [cytosol] + Sodium [cytosol] | several | - | WP_026072982.1 | -
Calcium transport via ABC system (periplasm) | ATP [cytosol] + H2O [cytosol] + Calcium [periplasm] => ADP [cytosol] + Calcium [cytosol] + H+ [cytosol] + Phosphate [cytosol] | several | 3.6.3.8 | WP_017301674.1 | -
Cellobiose transport via PEPPyr PTS | Phosphoenolpyruvate [cytosol] + Cellobiose [extracellular space] => Pyruvate [cytosol] + 6pgg c [cytosol] | several | - | - | -
Pyruvate reversible transport via proton symport (periplasm) | H+ [periplasm] + Pyruvate [periplasm] <=> H+ [cytosol] + Pyruvate [cytosol] | several | - | WP_026072982.1 | -
L-Cysteinylglycine (Cys-Gly) transport via ABC system (periplasm) | ATP [cytosol] + H2O [cytosol] + Cys-Gly [periplasm] => ADP [cytosol] + Cys-Gly [cytosol] + H+ [cytosol] + Phosphate [cytosol] | several | - | WP_017298270.1 and WP_017298271.1 and WP_017300927.1 and WP_017300928.1 and WP_026072997.1 | -
Choline transport via ABC system (periplasm) | ATP [cytosol] + H2O [cytosol] + Choline [periplasm] => ADP [cytosol] + Choline [cytosol] + H+ [cytosol] + Phosphate [cytosol] | several | - | WP_017300451.1 and WP_017300452.1 and WP_017300453.1 | -
Choline transport via proton symport (periplasm) | Choline [periplasm] + H+ [periplasm] => Choline [cytosol] + H+ [cytosol] | several | - | WP_017301171.1 | -
Cytosine transport in via proton symport (periplasm) | Cytosine [periplasm] + H+ [periplasm] => Cytosine [cytosol] + H+ [cytosol] | several | - | WP_017296805.1 | -
Copper transport via ABC system (periplasm) | ATP [cytosol] + H2O [cytosol] + Cu2+ [periplasm] => ADP [cytosol] + Cu2+ [cytosol] + H+ [cytosol] + Phosphate [cytosol] | several | 3.6.3.4 | WP_026072734.1 | -
D-alanine transport in via proton symport (periplasm) | D-Alanine [periplasm] + H+ [periplasm] => D-Alanine [cytosol] + H+ [cytosol] | several | - | - | -
Formamide transport | Formamide [cytosol] <=> Formamide [periplasm] | several | - | - | -
Sn-glycerol-3-phosphoethanolamine transport via ABC system (periplasm) | ATP [cytosol] + H2O [cytosol] + Sn-Glycero-3-phosphoethanolamine [periplasm] => ADP [cytosol] + Sn-Glycero-3-phosphoethanolamine [cytosol] + H+ [cytosol] + Phosphate [cytosol] | several | - | - | -
D-gluconate transport via proton symport, reversible (periplasm) | D-Gluconate [periplasm] + H+ [periplasm] <=> D-Gluconate [cytosol] + H+ [cytosol] | several | - | WP_017298647.1 | -
D-glucose transport in via proton symport (periplasm) | D-Glucose [periplasm] + H+ [periplasm] => D-Glucose [cytosol] + H+ [cytosol] | several | - | WP_017297719.1 | -
D-glucuronate transport via proton symport, reversible (periplasm) | D-Glucuronate [periplasm] + H+ [periplasm] <=> D-Glucuronate [cytosol] + H+ [cytosol] | several | - | WP_017298391.1 | -
L-glutamine transport via ABC system (periplasm) | ATP [cytosol] + H2O [cytosol] + L-Glutamine [periplasm] => ADP [cytosol] + L-Glutamine [cytosol] + H+ [cytosol] + Phosphate [cytosol] | several | 3.6.3.21 | WP_017300130.1 and WP_017300131.1 | -
L-glutamate transport via ABC system (periplasm) | ATP [cytosol] + H2O [cytosol] + L-Glutamate [periplasm] => ADP [cytosol] + L-Glutamate [cytosol] + H+ [cytosol] + Phosphate [cytosol] | several | 3.6.3.21 | WP_017300308.1 and WP_017300309.1 and WP_017300310.1 and WP_026072870.1 | -
L-glutamate transport via proton symport, reversible (periplasm) | L-Glutamate [periplasm] + H+ [periplasm] <=> L-Glutamate [cytosol] + H+ [cytosol] | several | - | WP_017299050.1 or (WP_017299468.1 and WP_017299469.1 and WP_017301085.1) | -
Sn-Glycerol 3-phosphate transport via ABC system (periplasm) | ATP [cytosol] + H2O [cytosol] + Glycerol 3-phosphate [periplasm] => ADP [cytosol] + Glycerol 3-phosphate [cytosol] + H+ [cytosol] + Phosphate [cytosol] | several | 3.6.3.20 | - | -
Glycerol transport via channel (periplasm) | Glycerol [cytosol] <=> Glycerol [periplasm] | several | - | none (spontaneous) | -
Guanine transport in via proton symport (periplasm) | Guanine [periplasm] + H+ [periplasm] => Guanine [cytosol] + H+ [cytosol] | several | - | WP_017296643.1 or WP_026072354.1 | -
Guanine transport via diffusion (periplasm) | Guanine [periplasm] <=> Guanine [cytosol] | several | - | - | -
Bicarbonate transport (Na/HCO3 cotransport periplasme) | Sodium [periplasm] + Bicarbonate [periplasm] => Bicarbonate [cytosol] + Sodium [cytosol] | several | - | WP_017301016.1 or WP_017301247.1 | -
H2O transport via diffusion (periplasm) | H2O [periplasm] <=> H2O [cytosol] | several | - | WP_017300182.1 (can also be spontaneous) | -
L-histidine transport via ABC system (periplasm) | ATP [cytosol] + H2O [cytosol] + L-Histidine [periplasm] => ADP [cytosol] + H+ [cytosol] + L-Histidine [cytosol] + Phosphate [cytosol] | several | 3.6.3.21 | (WP_017300130.1 and WP_017300131.1) or (WP_017300308.1 and WP_017300309.1 and WP_017300310.1 and WP_026072870.1) | -
Hypoxanthine transport in via proton symport (periplasm) | H+ [periplasm] + Hypoxanthine [periplasm] => H+ [cytosol] + Hypoxanthine [cytosol] | several | - | WP_026072354.1 | -
Hypoxanthine transport (periplasm) | Hypoxanthine [periplasm] <=> Hypoxanthine [cytosol] | several | - | - | -
L-isoleucine transport via ABC system (periplasm) | ATP [cytosol] + H2O [cytosol] + L-Isoleucine [periplasm] => ADP [cytosol] + H+ [cytosol] + L-Isoleucine [cytosol] + Phosphate [cytosol] | several | - | WP_017300308.1 and WP_017300309.1 and WP_017300310.1 and WP_026072870.1 | -
L-isoleucine reversible transport via proton symport (periplasm) | H+ [periplasm] + L-Isoleucine [periplasm] <=> H+ [cytosol] + L-Isoleucine [cytosol] | several | - | - | -
L-leucine transport via ABC system (periplasm) | ATP [cytosol] + H2O [cytosol] + L-Leucine [periplasm] => ADP [cytosol] + H+ [cytosol] + L-Leucine [cytosol] + Phosphate [cytosol] | several | - | WP_017300308.1 and WP_017300309.1 and WP_017300310.1 and WP_026072870.1 | -
L-lysine transport via ABC system (periplasm) | ATP [cytosol] + H2O [cytosol] + L-Lysine [periplasm] => ADP [cytosol] + H+ [cytosol] + L-Lysine [cytosol] + Phosphate [cytosol] | several | 3.6.3.21 | WP_017300130.1 and WP_017300131.1 | -
Melibiose transport in via symport (periplasm) | H+ [periplasm] + Melibiose [periplasm] => H+ [cytosol] + Melibiose [cytosol] | several | - | WP_017301438.1 | -
L-methionine transport via ABC system (periplasm) | ATP [cytosol] + H2O [cytosol] + L-Methionine [periplasm] => ADP [cytosol] + H+ [cytosol] + L-Methionine [cytosol] + Phosphate [cytosol] | several | - | WP_017300308.1 and WP_017300309.1 and WP_017300310.1 and WP_026072870.1 | -
Nitrogen exchange, diffusion (periplasm) | Nitrogen [periplasm] <=> Nitrogen [cytosol] | several | - | - | -
Ammonium transport out via K+ antiport (periplasm) | Potassium [cytosol] + Ammonium [periplasm] => Ammonium [cytosol] + Potassium [periplasm] | several | - | WP_051158472.1 | -
Nitrate transport via ABC system (periplasm) | ATP [cytosol] + H2O [cytosol] + Nitrate [periplasm] => ADP [cytosol] + H+ [cytosol] + Nitrate [cytosol] + Phosphate [cytosol] | several | 3.6.3.26 | WP_017298507.1 and WP_017298509.1 and WP_017302394.1 | -
Phosphatidate transport via ABC system (n-C12:0, periplasm) | ATP [cytosol] + H2O [cytosol] + 1,2-didodecanoyl-sn-glycerol 3-phosphate [cytosol] => ADP [cytosol] + H+ [cytosol] + Phosphate [cytosol] + 1,2-didodecanoyl-sn-glycerol 3-phosphate [periplasm] | several | - | WP_017296632.1 or WP_017297402.1 or WP_017299352.1 | -
Phosphatidate transport via ABC system (n-C14:0, periplasm) | ATP [cytosol] + H2O [cytosol] + 1,2-ditetradecanoyl-sn-glycerol 3-phosphate [cytosol] => ADP [cytosol] + H+ [cytosol] + Phosphate [cytosol] + 1,2-ditetradecanoyl-sn-glycerol 3-phosphate [periplasm] | several | - | WP_017296632.1 or WP_017297402.1 or WP_017299352.1 | -
Phosphatidate transport via ABC system (n-C16:1, periplasm) | ATP [cytosol] + H2O [cytosol] + 1,2-dihexadec-9-enoyl-sn-glycerol 3-phosphate [cytosol] => ADP [cytosol] + H+ [cytosol] + Phosphate [cytosol] + 1,2-dihexadec-9-enoyl-sn-glycerol 3-phosphate [periplasm] | several | - | WP_017296632.1 or WP_017297402.1 or WP_017299352.1 | -
Phosphatidate transport via ABC system (n-C18:0, periplasm) | ATP [cytosol] + H2O [cytosol] + 1,2-dioctadecanoyl-sn-glycerol 3-phosphate [cytosol] => ADP [cytosol] + H+ [cytosol] + Phosphate [cytosol] + 1,2-dioctadecanoyl-sn-glycerol 3-phosphate [periplasm] | several | - | WP_017296632.1 or WP_017297402.1 or WP_017299352.1 | -
Phosphatidate transport via ABC system (n-C18:1, periplasm) | ATP [cytosol] + H2O [cytosol] + 1,2-dioctadec-11-enoyl-sn-glycerol 3-phosphate [cytosol] => ADP [cytosol] + H+ [cytosol] + Phosphate [cytosol] + 1,2-dioctadec-11-enoyl-sn-glycerol 3-phosphate [periplasm] | several | - | WP_017296632.1 or WP_017297402.1 or WP_017299352.1 | -
Phosphatidylethanolamine transport via ABC system (n-C12:0, periplasm) | ATP [cytosol] + H2O [cytosol] + Phosphatidylethanolamine (didodecanoyl, n-C12:0) [cytosol] => ADP [cytosol] + H+ [cytosol] + Phosphate [cytosol] + Phosphatidylethanolamine (didodecanoyl, n-C12:0) [periplasm] | several | - | WP_017296632.1 or WP_017297402.1 or WP_017299352.1 | -
Phosphatidylethanolamine transport via ABC system (n-C14:0, periplasm) | ATP [cytosol] + H2O [cytosol] + Phosphatidylethanolamine (ditetradecanoyl, n-C14:0) [cytosol] => ADP [cytosol] + H+ [cytosol] + Phosphate [cytosol] + Phosphatidylethanolamine (ditetradecanoyl, n-C14:0) [periplasm] | several | - | WP_017296632.1 or WP_017297402.1 or WP_017299352.1 | -
Phosphatidylethanolamine transport via ABC system (n-C14:1, periplasm) | ATP [cytosol] + H2O [cytosol] + Phosphatidylethanolamine (ditetradec-7-enoyl, n-C14:1) [cytosol] => ADP [cytosol] + H+ [cytosol] + Phosphate [cytosol] + Phosphatidylethanolamine (ditetradec-7-enoyl, n-C14:1) [periplasm] | several | - | WP_017296632.1 or WP_017297402.1 or WP_017299352.1 | -
Phosphatidylethanolamine transport via ABC system (n-C16:0, periplasm) | ATP [cytosol] + H2O [cytosol] + Phosphatidylethanolamine (dihexadecanoyl, n-C16:0) [cytosol] => ADP [cytosol] + H+ [cytosol] + Phosphate [cytosol] + Phosphatidylethanolamine (dihexadecanoyl, n-C16:0) [periplasm] | several | - | WP_017296632.1 or WP_017297402.1 or WP_017299352.1 | -
Phosphatidylethanolamine transport via ABC system (n-C16:1, periplasm) | ATP [cytosol] + H2O [cytosol] + Phosphatidylethanolamine (dihexadec-9enoyl, n-C16:1) [cytosol] => ADP [cytosol] + H+ [cytosol] + Phosphate [cytosol] + Phosphatidylethanolamine (dihexadec-9enoyl, n-C16:1) [periplasm] | several | - | WP_017296632.1 or WP_017297402.1 or WP_017299352.1 | -
Phosphatidylethanolamine transport via ABC system (n-C18:0, periplasm) | ATP [cytosol] + H2O [cytosol] + Phosphatidylethanolamine (dioctadecanoyl, n-C18:0) [cytosol] => ADP [cytosol] + H+ [cytosol] + Phosphate [cytosol] + Phosphatidylethanolamine (dioctadecanoyl, n-C18:0) [periplasm] | several | - | WP_017296632.1 or WP_017297402.1 or WP_017299352.1 | -
Phosphatidylethanolamine transport via ABC system (n-C18:1, periplasm) | ATP [cytosol] + H2O [cytosol] + Phosphatidylethanolamine (dioctadec-11-enoyl, n-C18:1) [cytosol] => ADP [cytosol] + H+ [cytosol] + Phosphate [cytosol] + Phosphatidylethanolamine (dioctadec-11-enoyl, n-C18:1) [periplasm] | several | - | WP_017296632.1 or WP_017297402.1 or WP_017299352.1 | -
Phosphatidylglycerol transport via ABC system (n-C12:0, periplasm) | ATP [cytosol] + H2O [cytosol] + Phosphatidylglycerol (didodecanoyl, n-C12:0) [cytosol] => ADP [cytosol] + H+ [cytosol] + Phosphate [cytosol] + Phosphatidylglycerol (didodecanoyl, n-C12:0) [periplasm] | several | - | WP_017296632.1 or WP_017297402.1 or WP_017299352.1 | -
Phosphatidylglycerol transport via ABC system (n-C14:0, periplasm) | ATP [cytosol] + H2O [cytosol] + Phosphatidylglycerol (ditetradecanoyl, n-C14:0) [cytosol] => ADP [cytosol] + H+ [cytosol] + Phosphate [cytosol] + Phosphatidylglycerol (ditetradecanoyl, n-C14:0) [periplasm] | several | - | WP_017296632.1 or WP_017297402.1 or WP_017299352.1 | -
Phosphatidylglycerol transport via ABC system (n-C14:1, periplasm) | ATP [cytosol] + H2O [cytosol] + Phosphatidylglycerol (ditetradec-7-enoyl, n-C14:1) [cytosol] => ADP [cytosol] + H+ [cytosol] + Phosphate [cytosol] + Phosphatidylglycerol (ditetradec-7-enoyl, n-C14:1) [periplasm] | several | - | WP_017296632.1 or WP_017297402.1 or WP_017299352.1 | -
Phosphatidylglycerol transport via ABC system (n-C16:0, periplasm) | ATP [cytosol] + H2O [cytosol] + Phosphatidylglycerol (dihexadecanoyl, n-C16:0) [cytosol] => ADP [cytosol] + H+ [cytosol] + Phosphate [cytosol] + Phosphatidylglycerol (dihexadecanoyl, n-C16:0) [periplasm] | several | - | WP_017296632.1 or WP_017297402.1 or WP_017299352.1 | -
Phosphatidylglycerol transport via ABC system (n-C16:1, periplasm) | ATP [cytosol] + H2O [cytosol] + Phosphatidylglycerol (dihexadec-9-enoyl, n-C16:1) [cytosol] => ADP [cytosol] + H+ [cytosol] + Phosphate [cytosol] + Phosphatidylglycerol (dihexadec-9-enoyl, n-C16:1) [periplasm] | several | - | WP_017296632.1 or WP_017297402.1 or WP_017299352.1 | -
Phosphatidylglycerol transport via ABC system (n-C18:0, periplasm) | ATP [cytosol] + H2O [cytosol] + Phosphatidylglycerol (dioctadecanoyl, n-C18:0) [cytosol] => ADP [cytosol] + H+ [cytosol] + Phosphate [cytosol] + Phosphatidylglycerol (dioctadecanoyl, n-C18:0) [periplasm] | several | - | WP_017296632.1 or WP_017297402.1 or WP_017299352.1 | -
Phosphatidylglycerol transport via ABC system (n-C18:1, periplasm) | ATP [cytosol] + H2O [cytosol] + Phosphatidylglycerol (dioctadec-11-enoyl, n-C18:1) [cytosol] => ADP [cytosol] + H+ [cytosol] + Phosphate [cytosol] + Phosphatidylglycerol (dioctadec-11-enoyl, n-C18:1) [periplasm] | several | - | WP_017296632.1 or WP_017297402.1 or WP_017299352.1 | -
Phosphatidylglycerophosphate transport via ABC system (n-C16:0, periplasm) | ATP [cytosol] + H2O [cytosol] + Phosphatidylglycerophosphate (dihexadecanoyl, n-C16:0) [cytosol] => ADP [cytosol] + H+ [cytosol] + Phosphate [cytosol] + Phosphatidylglycerophosphate (dihexadecanoyl, n-C16:0) [periplasm] | several | - | WP_017296632.1 or WP_017297402.1 or WP_017299352.1 | -
Phosphatidylglycerophosphate transport via ABC system (n-C16:1, periplasm) | ATP [cytosol] + H2O [cytosol] + Phosphatidylglycerophosphate (dihexadec-9-enoyl, n-C16:1) [cytosol] => ADP [cytosol] + H+ [cytosol] + Phosphate [cytosol] + Phosphatidylglycerophosphate (dihexadec-9-enoyl, n-C16:1) [periplasm] | several | - | WP_017296632.1 or WP_017297402.1 or WP_017299352.1 | -
Phosphatidylglycerophosphate transport via ABC system (n-C18:0, periplasm) | ATP [cytosol] + H2O [cytosol] + Phosphatidylglycerophosphate (dioctadecanoyl, n-C18:0) [cytosol] => ADP [cytosol] + H+ [cytosol] + Phosphate [cytosol] + Phosphatidylglycerophosphate (dioctadecanoyl, n-C18:0) [periplasm] | several | - | WP_017296632.1 or WP_017297402.1 or WP_017299352.1 | -
Phosphatidylglycerophosphate transport via ABC system (n-C18:1, periplasm) | ATP [cytosol] + H2O [cytosol] + Phosphatidylglycerophosphate (dioctadec-11-enoyl, n-C18:1) [cytosol] => ADP [cytosol] + H+ [cytosol] + Phosphate [cytosol] + Phosphatidylglycerophosphate (dioctadec-11-enoyl, n-C18:1) [periplasm] | several | - | WP_017296632.1 or WP_017297402.1 or WP_017299352.1 | -
H+/Propionate symporter (periplasm) | H+ [periplasm] + Propionate (n-C3:0) [periplasm] => H+ [cytosol] + Propionate (n-C3:0) [cytosol] | several | - | WP_026072982.1 | -
Na+/Propionate symporter (periplasm) | Sodium [periplasm] + Propionate (n-C3:0) [periplasm] => Sodium [cytosol] + Propionate (n-C3:0) [cytosol] | several | - | WP_017298918.1 or WP_017298919.1 or WP_026072982.1 | -
L-proline transport via ABC system (periplasm) | ATP [cytosol] + H2O [cytosol] + L-Proline [periplasm] => ADP [cytosol] + H+ [cytosol] + Phosphate [cytosol] + L-Proline [cytosol] | several | - | (WP_017300451.1 and WP_017300452.1 and WP_017300453.1) or (WP_017300308.1 and WP_017300309.1 and WP_017300310.1 and WP_026072870.1) | -
L-Prolinylglycine (Pro-Gly) transport via ABC system (periplasm) | ATP [cytosol] + H2O [cytosol] + L-Prolinylglycine [periplasm] => ADP [cytosol] + H+ [cytosol] + Phosphate [cytosol] + L-Prolinylglycine [cytosol] | several | - | WP_017298270.1 and WP_017298271.1 and WP_017300927.1 and WP_017300928.1 and WP_026072997.1 | -
Na+/Proline-L symporter (periplasm) | Sodium [periplasm] + L-Proline [periplasm] => Sodium [cytosol] + L-Proline [cytosol] | several | - | WP_017298918.1 or WP_017298919.1 | -
Putrescine transport via ABC system (periplasm) | ATP [cytosol] + H2O [cytosol] + Putrescine [periplasm] => ADP [cytosol] + H+ [cytosol] + Phosphate [cytosol] + Putrescine [cytosol] | several | 3.6.3.31 | WP_017298204.1 or (WP_017300238.1 and WP_017300239.1 and WP_017300241.1 and WP_026072860.1) | -
Putrescine transport in via proton symport | H+ [periplasm] + Putrescine [periplasm] => H+ [cytosol] + Putrescine [cytosol] | several | - | WP_083887203.1 | -
Pyruvate transport via sodium symport | Sodium [periplasm] + Pyruvate [periplasm] => Sodium [cytosol] + Pyruvate [cytosol] | several | - | WP_026072982.1 | -
D-ribose transport via ABC system (periplasm) | ATP [cytosol] + H2O [cytosol] + D-Ribose [periplasm] => ADP [cytosol] + H+ [cytosol] + Phosphate [cytosol] + D-Ribose [cytosol] | several | 3.6.3.17 | WP_017297557.1 | -
Salmochelin S4 transport via ABC system periplasm | ATP [cytosol] + H2O [cytosol] + Salmochelin-S4 [cytosol] => ADP [cytosol] + H+ [cytosol] + Phosphate [cytosol] + Salmochelin-S4 [periplasm] | several | - | WP_017296632.1 | -
L-threonine efflux transport via proton antiport (periplasm) | L-Threonine [cytosol] + H+ [periplasm] => H+ [cytosol] + L-Threonine [periplasm] | several | - | WP_017298969.1 | -
L-valine transport via ABC system (periplasm) | ATP [cytosol] + H2O [cytosol] + L-Valine [periplasm] => ADP [cytosol] + H+ [cytosol] + Phosphate [cytosol] + L-Valine [cytosol] | several | - | WP_017300308.1 and WP_017300309.1 and WP_017300310.1 and WP_026072870.1 | -
Xanthine transport in via proton symport (periplasm) | H+ [periplasm] + Xanthine [periplasm] => H+ [cytosol] + Xanthine [cytosol] | several | - | WP_017296643.1 | -
Xanthine reversible transport (periplasm) | Xanthine [periplasm] <=> Xanthine [cytosol] | several | - | - | -
L-cysteine uptake via ABC system (periplasm) | ATP [cytosol] + H2O [cytosol] + L-Cysteine [periplasm] => ADP [cytosol] + L-Cysteine [cytosol] + H+ [cytosol] + Phosphate [cytosol] | several | 3.6.3.21 | - | -
L-cysteine export via facilitated transport | L-Cysteine [cytosol] => L-Cysteine [periplasm] | several | - | WP_017299962.1 | -
Glutathione export via ABC system (cytoplasm to periplasm) | ATP [cytosol] + Reduced glutathione [cytosol] + H2O [cytosol] => ADP [cytosol] + H+ [cytosol] + Phosphate [cytosol] + Reduced glutathione [periplasm] | several | - | WP_017297803.1 | -
Reduced glutathione via ABC system (periplasm) | ATP [cytosol] + H2O [cytosol] + Reduced glutathione [periplasm] => ADP [cytosol] + Reduced glutathione [cytosol] + H+ [cytosol] + Phosphate [cytosol] | several | - | (WP_017298265.1 and WP_017300333.1 and WP_017300925.1 and WP_017300928.1) or (WP_017300333.1 and WP_017300510.1 and WP_017300928.1 and WP_017301711.1) or (WP_017300333.1 and WP_017300925.1 and WP_017300928.1 and WP_017301711.1) | -
Indole transport via proton symport, irreversible (periplasm) | H+ [cytosol] + Indole [cytosol] => H+ [periplasm] + Indole [periplasm] | several | - | WP_017301596.1 or WP_083887036.1 or (WP_017298192.1 and WP_083887036.1) or (WP_017298192.1 and WP_017300160.1 and WP_083887036.1) | -
Indole transport via proton symport, reversible (periplasm) | H+ [periplasm] + Indole [periplasm] <=> H+ [cytosol] + Indole [cytosol] | several | - | - | -
Spermidine transport via ABC system (periplasm) | ATP [cytosol] + H2O [cytosol] + Spermidine [periplasm] => ADP [cytosol] + H+ [cytosol] + Phosphate [cytosol] + Spermidine [cytosol] | several | 3.6.3.31 | WP_017300238.1 and WP_017300239.1 and WP_017300241.1 and WP_026072860.1 | -
Spermidine transport out via proton antiport (periplasm) | Spermidine [cytosol] + H+ [periplasm] => H+ [cytosol] + Spermidine [periplasm] | several | - | - | -

Subsystem: Transport, Inner Membrane